Path2Models BMID000000141467: Streptomycin biosynthesis
Organism: Takifugu rubripes
4 reactions and 10 genes.
The model assigns no subsystems; reactions are grouped by the KEGG pathway of their KEGG reaction, so a group may be only a fragment of its pathway. Arrows are two-way because the pipeline did not curate directions.

- H(+) + beta-D-glucose 6-phosphate(2-) + ADP <=> ATP + D-glucopyranose in the intracellular. ATP:D-glucose 6-phosphotransferase (EC 2.7.1.1, 2.7.1.2), encoded by LOC101067477 or LOC101067705 or hk2 or LOC101074095 or gck. KEGG R00299.
- beta-D-glucose 6-phosphate(2-) <=> 1D-myo-inositol 3-phosphate(2-) in the intracellular. 1D-myo-inositol-3-phosphate lyase (isomerizing) (EC 5.5.1.4), encoded by LOC101064969. KEGG R07324.
- H2O + 1D-myo-inositol 3-phosphate(2-) <=> myo-inositol + phosphate in the intracellular. 1D-myo-Inositol 3-phosphate phosphohydrolase (EC 3.1.3.25), encoded by bpnt2 or LOC101065850 or LOC101071990. KEGG R01187.
- H2O + dTDP-4-dehydro-6-deoxy-alpha-D-glucose <=> dTDP-alpha-D-glucose in the intracellular. dTDPglucose 4,6-hydro-lyase (EC 4.2.1.46), encoded by tgds. KEGG R06513.

Genes: LOC101067477, LOC101067705, hk2, LOC101074095, gck, LOC101064969, bpnt2, LOC101065850, LOC101071990, tgds